Peptidoglycan recycling in Achromobacter aloeverae

Class: Cell wall biogenesis. Proteins placed by automatic annotation (unreviewed entries).

Member: anhydro-N-acetylmuramic acid kinase (EC 2.7.1.170). Genes: anmK (C7R54_24525, A0A4Q1HEN3)
  1,6-anhydro-N-acetyl-beta-muramate + ATP + H2O = N-acetyl-D-muramate 6-phosphate + ADP + H(+) [RHEA:24952]
Member: UDP-N-acetylmuramate L-alanyl-gamma-D-glutamyl-meso-2,6-diaminoheptanedioate ligase (EC 6.3.2.45). Genes: mpl (C7R54_24665, A0A4Q1HE31)
  UDP-N-acetyl-alpha-D-muramate + L-alanyl-gamma-D-glutamyl-meso-2,6-diaminopimelate + ATP = UDP-N-acetyl-alpha-D-muramoyl-L-alanyl-gamma-D-glutamyl-meso-2,6-diaminopimelate + ADP + phosphate + H(+) [RHEA:29563]
Other members. Genes: nagZ (C7R54_04800, A0A4Q1HR18)
